Pyruvate metabolism - Acinetobacter piscicola
KEGG pathway apis00620
Organism: Acinetobacter piscicola (Prokaryotes > Bacteria > other Gammaproteobacteria > Acinetobacter)
Projected from a reference pathway through KEGG orthologs, so not all of it need apply to this organism.
Only part of this genome's gene assignments is listed here.
Class: Metabolism > Carbohydrate metabolism

[Reactions]
Pyruvate + Thiamin diphosphate => 2-(alpha-Hydroxyethyl)thiamine diphosphate. Pyruvate + Thiamin diphosphate <=> 2-(alpha-Hydroxyethyl)thiamine diphosphate + CO2 (R00014, EC 1.2.4.1). Catalysed by pyruvate dehydrogenase E1 component: aceE (ACDW34_17020).
2-(alpha-Hydroxyethyl)thiamine diphosphate + Enzyme N6-(lipoyl)lysine <=> [Dihydrolipoyllysine-residue acetyltransferase] S-acetyldihydrolipoyllysine + Thiamin diphosphate (R03270, EC 1.2.4.1). Catalysed by pyruvate dehydrogenase E1 component: aceE.
Phosphoenolpyruvate => Oxaloacetate. Orthophosphate + Oxaloacetate <=> H2O + Phosphoenolpyruvate + CO2 (R00345, EC 4.1.1.31). Catalysed by phosphoenolpyruvate carboxylase: ppc (ACDW34_17555).
Acetyl-CoA <=> Acetyl phosphate. Acetyl-CoA + Orthophosphate <=> CoA + Acetyl phosphate (R00230, EC 2.3.1.8). Catalysed by phosphate acetyltransferase: pta (ACDW34_15135).
Acetate <=> Acetyl adenylate. ATP + Acetate <=> Diphosphate + Acetyl adenylate (R00316, EC 6.2.1.1). Catalysed by acetyl-CoA synthetase: ACDW34_09955.
Acetyl adenylate <=> Acetyl-CoA. Acetyl adenylate + CoA <=> AMP + Acetyl-CoA (R00236, EC 6.2.1.1). Catalysed by acetyl-CoA synthetase: ACDW34_09955.
Acetyl-CoA => Malonyl-CoA. ATP + Acetyl-CoA + HCO3- <=> ADP + Orthophosphate + Malonyl-CoA (R00742, EC 6.4.1.2). Catalysed by acetyl-CoA carboxylase, biotin carboxylase subunit: accC (ACDW34_10160); acetyl-CoA carboxylase carboxyl transferase subunit beta: accD (ACDW34_14265); acetyl-CoA carboxylase biotin carboxyl carrier protein: accB (ACDW34_10155).
Acetyl-CoA => alpha-Isopropylmalate. alpha-Isopropylmalate + CoA <=> Acetyl-CoA + 3-Methyl-2-oxobutanoic acid + H2O (R01213, EC 2.3.3.13). Catalysed by 2-isopropylmalate synthase: leuA (ACDW34_15200).
Pyruvate <=> (R)-Lactate. (R)-Lactate + Quinone <=> Pyruvate + Hydroquinone (R11591, EC 1.1.5.12). Catalysed by D-lactate dehydrogenase (quinone): dld (ACDW34_12550).
(R)-Lactate <=> Pyruvate. (R)-Lactate + NAD+ <=> Pyruvate + NADH + H+ (R00704, EC 1.1.1.28). Catalysed by D-lactate dehydrogenase (quinone): dld.
(S)-Malate <=> Fumarate. (S)-Malate <=> Fumarate + H2O (R01082, EC 4.2.1.2). Catalysed by fumarate hydratase, class II: fumC (ACDW34_09625).
(S)-Lactate => Pyruvate. (S)-Lactate + 2 Ferricytochrome c <=> Pyruvate + 2 Ferrocytochrome c + 2 H+ (R00196, EC 1.1.2.3). Catalysed by L-lactate dehydrogenase (cytochrome): lldD (ACDW34_12555).
Acetaldehyde <=> Acetyl-CoA. Acetaldehyde + CoA + NAD+ <=> Acetyl-CoA + NADH + H+ (R00228, EC 1.2.1.10). Catalysed by acetaldehyde/propanal dehydrogenase: ACDW34_15760.
(R)-S-Lactoylglutathione <=> Methylglyoxal. (R)-S-Lactoylglutathione <=> Glutathione + Methylglyoxal (R02530, EC 4.4.1.5). Catalysed by lactoylglutathione lyase: gloA (ACDW34_11350).

[Other genes on the map]
ACDW34_06385: 2-hydroxyacid dehydrogenase [K00090; EC 1.1.1.79, 1.1.1.81, 1.1.1.215]

[Modules complete in this genome]
Phosphate acetyltransferase-acetate kinase pathway, acetyl-CoA => acetate (M00579)
